EMBL GEMs Chlorobaculum limnaeum DSM 1677: Purine and Pyrimidine Biosynthesis
Organism: Chlorobaculum limnaeum DSM 1677
22 reactions and 24 genes.
The model file names no subsystems; reactions are grouped by the subsystem or pathway that their identifiers have in BiGG, VMH, KEGG or MetaCyc, so a group may be only a fragment of its pathway.

reaction | equation | compartment | EC | gene rule | PMID
Adenylosuccinate synthase | L-Aspartate + GTP + IMP → N6-(1,2-Dicarboxyethyl)-AMP + GDP + 2 H+ + Phosphate | cytosol | 6.3.4.4 | WP_069810977.1 | -
Adenylsuccinate lyase | N6-(1,2-Dicarboxyethyl)-AMP ⇌ AMP + Fumarate | cytosol | 4.3.2.2 | WP_069809639.1 | -
Adenylosuccinate lyase | (S)-2-[5-Amino-1-(5-phospho-D-ribosyl)imidazole-4-carboxamido]succinate ⇌ 5-Amino-1-(5-Phospho-D-ribosyl)imidazole-4-carboxamide + Fumarate | cytosol | 4.3.2.2 | WP_069809639.1 | -
Phosphoribosylaminoimidazolecarboxamide formyltransferase | 10-Formyltetrahydrofolate + 5-Amino-1-(5-Phospho-D-ribosyl)imidazole-4-carboxamide ⇌ 5-Formamido-1-(5-phospho-D-ribosyl)imidazole-4-carboxamide + 5,6,7,8-Tetrahydrofolate | cytosol | 2.1.2.3 | WP_069808667.1 | -
IMP cyclohydrolase | H2O + IMP ⇌ 5-Formamido-1-(5-phospho-D-ribosyl)imidazole-4-carboxamide | cytosol | 3.5.4.10 | WP_069808667.1 | -
Phosphoribosylglycinamide formyltransferase | 10-Formyltetrahydrofolate + N1-(5-Phospho-D-ribosyl)glycinamide ⇌ N2-Formyl-N1-(5-phospho-D-ribosyl)glycinamide + H+ + 5,6,7,8-Tetrahydrofolate | cytosol | 2.1.2.2 | WP_069808666.1 or WP_069809520.1 | -
Phosphoribosylformylglycinamidine synthase | ATP + N2-Formyl-N1-(5-phospho-D-ribosyl)glycinamide + L-Glutamine + H2O → ADP + 2-(Formamido)-N1-(5-phospho-D-ribosyl)acetamidine + L-Glutamate + H+ + Phosphate | cytosol | 6.3.5.3 | WP_069809118.1 or WP_069809238.1 | -
Phosphoribosylaminoimidazole synthase | ATP + 2-(Formamido)-N1-(5-phospho-D-ribosyl)acetamidine → ADP + 5-amino-1-(5-phospho-D-ribosyl)imidazole + 2 H+ + Phosphate | cytosol | 6.3.3.1 | WP_069810904.1 | -
Aspartate carbamoyltransferase | L-Aspartate + Carbamoyl phosphate → N-Carbamoyl-L-aspartate + H+ + Phosphate | cytosol | 2.1.3.2 | WP_069808746.1 | -
Dihydroorotase | (S)-Dihydroorotate + H2O ⇌ N-Carbamoyl-L-aspartate + H+ | cytosol | 3.5.2.3 | WP_069809552.1 | -
CTP synthase (glutamine) | ATP + L-Glutamine + H2O + UTP → ADP + CTP + L-Glutamate + 2 H+ + Phosphate | cytosol | 6.3.4.2 | WP_069808464.1 | -
Dihydroorotic acid (menaquinone-8) | (S)-Dihydroorotate + Menaquinone 8 → Menaquinol 8 + Orotate | cytosol | - | WP_069808873.1 and WP_069810724.1 | -
Orotate phosphoribosyltransferase | Orotidine 5'-phosphate + Diphosphate ⇌ Orotate + 5-Phospho-alpha-D-ribose 1-diphosphate | cytosol | 2.4.2.10 | WP_069810895.1 | -
Glutamine phosphoribosyldiphosphate amidotransferase | L-Glutamine + H2O + 5-Phospho-alpha-D-ribose 1-diphosphate → L-Glutamate + Diphosphate + 5-Phospho-beta-D-ribosylamine | cytosol | 2.4.2.14 | WP_069808660.1 | -
Phosphoribosylglycinamide synthase | ATP + Glycine + 5-Phospho-beta-D-ribosylamine ⇌ ADP + N1-(5-Phospho-D-ribosyl)glycinamide + H+ + Phosphate | cytosol | 6.3.4.13 | WP_069808808.1 | -
GAR transformylase-T | ATP + Formate + N1-(5-Phospho-D-ribosyl)glycinamide → ADP + N2-Formyl-N1-(5-phospho-D-ribosyl)glycinamide + H+ + Phosphate | cytosol | 2.1.2.- | WP_069809520.1 | -
IMP dehydrogenase | H2O + IMP + NAD+ → H+ + NADH + Xanthosine 5'-phosphate | cytosol | 1.1.1.205 | WP_069809173.1 or WP_069810797.1 | -
GMP synthase | ATP + Ammonium + Xanthosine 5'-phosphate → AMP + GMP + 2 H+ + Diphosphate | cytosol | 6.3.5.2 | WP_069808521.1 or WP_069809051.1 or WP_069810336.1 | -
Guanylate kinase  GMPdATP | DATP + GMP ⇌ DADP + GDP | cytosol | 2.7.4.8 | WP_069808599.1 | -
GMP synthase | ATP + L-Glutamine + H2O + Xanthosine 5'-phosphate → AMP + L-Glutamate + GMP + 2 H+ + Diphosphate | cytosol | 6.3.5.2 | WP_069808521.1 or WP_069809051.1 or WP_069810336.1 | -
Orotidine-5'-phosphate decarboxylase | H+ + Orotidine 5'-phosphate → CO2 + UMP | cytosol | 4.1.1.23 | WP_069808451.1 | -
Phosphoribosylaminoimidazolesuccinocarboxamide synthase | 5-amino-1-(5-phospho-D-ribosyl)imidazole-4-carboxylate + L-Aspartate + ATP → (S)-2-[5-Amino-1-(5-phospho-D-ribosyl)imidazole-4-carboxamido]succinate + ADP + H+ + Phosphate | cytosol | 6.3.2.6 | WP_069809691.1 | -

Genes: WP_069809639.1, WP_069810977.1, WP_069808667.1, WP_069808746.1, WP_069808464.1, WP_069808873.1, WP_069810724.1, WP_069809552.1, WP_069808666.1, WP_069809520.1, WP_069808599.1, WP_069808660.1, WP_069808521.1, WP_069809051.1, WP_069810336.1, WP_069809173.1, WP_069810797.1, WP_069808451.1, WP_069810895.1, WP_069808808.1, WP_069810904.1, WP_069809691.1, WP_069809118.1, WP_069809238.1